Pyruvate fermentation in Anaerobranca gottschalkii DSM 13577

Class: Fermentation. Proteins placed by automatic annotation (unreviewed entries).

Sub-pathway: formate from pyruvate
Step 1 of 1: formate C-acetyltransferase (EC 2.3.1.54). Genes: SAMN03080614_100356 (A0A1H9YJZ6)
  formate + acetyl-CoA = pyruvate + CoA [RHEA:11844]
